MapMan bin: RNA processing > organelle machinery > RNA modification > C-to-U RNA editing > PPR-type RNA editing factor activities > RNA editing factor (MEF18)
Species: Fragaria vesca
Database: MapMan bin assignment (PLAZA 5.0)
Identifier: 16.11.3.3.4.13
Parent bin: RNA processing > organelle machinery > RNA modification > C-to-U RNA editing > PPR-type RNA editing factor activities

Genes assigned to this bin (1):
- FvH4_4g14290
